A KEGG organism pathway
Organism: Claveliimonas bilis (Prokaryotes > Bacteria > Clostridia > Claveliimonas)
The steps and any description are KEGG's general ones. This genome's genes are matched to them by orthology.

## Genes
dnaE (EUBC25_10410): DNA-directed DNA polymerase [K02337; EC 2.7.7.7]
polC (EUBC25_05460): DNA polymerase III PolC-type [K03763; EC 2.7.7.7]
EUBC25_15180: hypothetical protein [K02343; EC 2.7.7.7]
EUBC25_13030: DNA polymerase III subunit delta' [K02341; EC 2.7.7.7]
holA (EUBC25_21950): DNA polymerase III subunit delta [K02340; EC 2.7.7.7]
dnaN (EUBC25_13970): DNA polymerase III subunit beta [K02338; EC 2.7.7.7]
dnaC (EUBC25_16260): replicative DNA helicase [K02314; EC 5.6.2.3]
dnaG (EUBC25_25100): DNA primase [K02316; EC 2.7.7.101]
ssBb (EUBC25_16080): single-stranded DNA-binding protein [K03111]
ssb3 (EUBC25_24300): single-stranded DNA-binding protein 3 [K03111]
rnhA (EUBC25_01070): ribonuclease H [K03469; EC 3.1.26.4]
EUBC25_24210: hypothetical protein [K03469; EC 3.1.26.4]
rnhB (EUBC25_01360): ribonuclease HII [K03470; EC 3.1.26.4]
EUBC25_25930: DNA polymerase [K02335; EC 2.7.7.7]
ligA (EUBC25_20060): DNA ligase [K01972; EC 6.5.1.2]

Name of this pathway: DNA replication - Claveliimonas bilis
KEGG pathway cbil03030
Class: Genetic Information Processing > Replication and repair

A complex network of interacting proteins and enzymes is required for DNA replication. Generally, DNA replication follows a multistep enzymatic pathway. At the DNA replication fork, a DNA helicase (DnaB or MCM complex) precedes the DNA synthetic machinery and unwinds the duplex parental DNA in cooperation with the SSB or RPA. On the leading strand, replication occurs continuously in a 5 to 3 direction, whereas on the lagging strand, DNA replication occurs discontinuously by synthesis and joining of short Okazaki fragments. In prokaryotes, the leading strand replication apparatus consists of a DNA polymerase (pol III core), a sliding clamp (beta), and a clamp loader (gamma delta complex). The DNA primase (DnaG) is needed to form RNA primers. Normally, during replication of the lagging-strand DNA template, an RNA primer is removed either by an RNase H or by the 5 to 3 exonuclease activity of DNA pol I, and the DNA ligase joins the Okazaki fragments. In eukaryotes, three DNA polymerases (alpha, delta, and epsilon) have been identified. DNA primase forms a permanent complex with DNA polymerase alpha. PCNA and RFC function as a clamp and a clamp loader. FEN 1 and RNase H1 remove the RNA from the Okazaki fragments and DNA ligase I joins the DNA.
